Menaquinone biosynthesis in Agrococcus casei LMG 22410

Class: Quinol/quinone metabolism. Proteins placed by automatic annotation (unreviewed entries).

Sub-pathway: menaquinol from 1,4-dihydroxy-2-naphthoate
Step 1 of 2: 1,4-dihydroxy-2-naphthoate polyprenyltransferase (EC 2.5.1.74). Genes: menA (CZ674_10175, A0A1R4G9J5)
  an all-trans-polyprenyl diphosphate + 1,4-dihydroxy-2-naphthoate + H(+) = a 2-demethylmenaquinol + CO2 + diphosphate [RHEA:26478]
Step 2 of 2: demethylmenaquinone methyltransferase (EC 2.1.1.163). Genes: menG (CZ674_10205, A0A1R4G9W7)
  a 2-demethylmenaquinol + S-adenosyl-L-methionine = a menaquinol + S-adenosyl-L-homocysteine + H(+) [RHEA:42640]

Not placed at a step:
Member: o-succinylbenzoate synthase (EC 4.2.1.113). Genes: menC (CZ674_10155, A0A1R4G9P4)
  (1R,6R)-6-hydroxy-2-succinyl-cyclohexa-2,4-diene-1-carboxylate = 2-succinylbenzoate + H2O [RHEA:10196]
Member: 2-succinyl-5-enolpyruvyl-6-hydroxy-3-cyclohexene-1-carboxylic-acid synthase (EC 2.2.1.9). Genes: menD (CZ674_10190, A0A1R4GA42)
  isochorismate + 2-oxoglutarate + H(+) = 5-enolpyruvoyl-6-hydroxy-2-succinyl-cyclohex-3-ene-1-carboxylate + CO2 [RHEA:25593]
Member: 1,4-dihydroxy-2-naphthoyl-CoA synthase (EC 4.1.3.36). Genes: menB (CZ674_10165, A0A1R4G9Q6)
  2-succinylbenzoyl-CoA + H(+) = 1,4-dihydroxy-2-naphthoyl-CoA + H2O [RHEA:26562]
Other members. Genes: CZ674_13405 (A0A1R4GNE3)
